Protoheme biosynthesis in Janibacter melonis

Class: Porphyrin-containing compound metabolism. Proteins placed by automatic annotation (unreviewed entries).

Member: coproporphyrinogen III oxidase (coproporphyrin-forming) (EC 1.3.3.15). Genes: AWH69_11150 (A0A176QBC7)
  coproporphyrinogen III + 3 O2 = coproporphyrin III + 3 H2O2 [RHEA:43436]
Member: coproporphyrin ferrochelatase (EC 4.99.1.9). Genes: cpfC (AWH69_11005, A0A176QB93)
  Fe-coproporphyrin III + 2 H(+) = coproporphyrin III + Fe(2+) [RHEA:49572]
